Organism: Petunia axillaris
Source: MapMan bin assignment (PLAZA 5.0)

Genes assigned to this bin (3):
- Peaxi162Scf00201g00019
- Peaxi162Scf00970g00146
- Peaxi162Scf01029g00016

MapMan bin: Chromatin organisation > DNA methylation > RNA-independent DNA methylation > ASI1-AIPP1-EDM2 chromatin silencing regulator complex > component AIPP1/EDM3
Identifier: 12.5.2.5.2
Parent bin: Chromatin organisation > DNA methylation > RNA-independent DNA methylation > ASI1-AIPP1-EDM2 chromatin silencing regulator complex
